# Protein translocation > peroxisome > importomer translocation system > receptor polyubiquitination system > component Pex10

Organism: Saccharum spontaneum
Source: MapMan bin assignment (PLAZA 5.0)

Genes assigned to this bin (2):
- Sspon.02G0034080-2C
- Sspon.02G0034080-1B

Identifier: 23.4.1.4.2
Parent bin: Protein translocation > peroxisome > importomer translocation system > receptor polyubiquitination system
